Selenocysteinyl-tRNA(Sec) biosynthesis in Rhizomicrobium palustre

Class: Aminoacyl-tRNA biosynthesis. Proteins placed by automatic annotation (unreviewed entries).

Sub-pathway: L-seryl-tRNA(Sec) from L-serine and tRNA(Sec)
Step 1 of 1: serine--tRNA ligase (EC 6.1.1.11). Genes: serS (FHS83_000289, A0A846MUV0)
  tRNA(Sec) + L-serine + ATP = L-seryl-tRNA(Sec) + AMP + diphosphate + H(+) [RHEA:42580]
  tRNA(Ser) + L-serine + ATP = L-seryl-tRNA(Ser) + AMP + diphosphate + H(+) [RHEA:12292]
